Organism: Gallus gallus

Receptors in cell-cell communication lists:
- CD4: listed by ConnectomeDB2025; inferred from the human pair; PMID 10479680, 1851800
- CD9: listed by ConnectomeDB2025; inferred from the human pair; PMID 16144798, 29884309

Ligand: IL16